1,2-propanediol degradation in Cuneatibacter caecimuris

Class: Polyol metabolism. Proteins placed by automatic annotation (unreviewed entries).

Member: phosphate propanoyltransferase (EC 2.3.1.222). Genes: EV209_0141 (A0A4V2F835)
  propanoyl-CoA + phosphate = propanoyl phosphate + CoA [RHEA:28046]
